Organism: Durio zibethinus
Source: MapMan bin assignment (PLAZA 5.0)

Genes assigned to this bin (8):
Duzib084G1300, Duzib138G1166, Duzib196G0002, Duzib205G0285, Duzib248G0404, Duzib251G0175, Duzib251G0226, Duzib251G0535

MapMan bin: Redox homeostasis > ascorbate-based redox regulation > cyt-b561 electron shuttle hemoprotein (CYBASC)
Identifier: 10.5.5
Parent bin: Redox homeostasis > ascorbate-based redox regulation
